# Biotin metabolism - Companilactobacillus zhachilii
KEGG pathway lzh00780
Organism: Companilactobacillus zhachilii (Prokaryotes > Bacteria > Bacilli > Companilactobacillus)
Genes are placed on KEGG's reference pathway by orthology. The organism may not use every step.
Class: Metabolism > Metabolism of cofactors and vitamins

## Reactions
- 3-Ketoglutaryl-[acp] methyl ester => 3-Hydroxyglutaryl-[acp] methyl ester. 3-Ketoglutaryl-[acp] methyl ester + NADPH + H+ <=> 3-Hydroxyglutaryl-[acp] methyl ester + NADP+ (R10116, EC 1.1.1.100). Catalysed by 3-oxoacyl-[acyl-carrier protein] reductase: D1B17_09060.
- 3-Ketopimeloyl-[acp] methyl ester => 3-Hydroxypimeloyl-[acp] methyl ester. 3-Ketopimeloyl-[acp] methyl ester + NADPH + H+ <=> 3-Hydroxypimeloyl-[acp] methyl ester + NADP+ (R10120, EC 1.1.1.100). Catalysed by 3-oxoacyl-[acyl-carrier protein] reductase: D1B17_09060.
